A KEGG organism pathway
Organism: Venturia canescens (Eukaryotes > Animals > Insects > Hymenoptera)
Genes are placed on KEGG's reference pathway by orthology. The organism may not use every step.

## Reactions
1-Phosphatidyl-D-myo-inositol => (GlcNAc)1 (Ino-P)1. UDP-N-acetyl-D-glucosamine + 1-Phosphatidyl-D-myo-inositol <=> UDP + G00143 (R05916, EC 2.4.1.198). Catalysed by phosphatidylinositol N-acetylglucosaminyltransferase subunit A: PIG-A (122413729); phosphatidylinositol N-acetylglucosaminyltransferase subunit C: PIG-C (122417721).

This pathway is Glycosylphosphatidylinositol (GPI)-anchor biosynthesis - Venturia canescens.
KEGG pathway vcan00563
Class: Metabolism > Glycan biosynthesis and metabolism

## Modules complete in this genome
GPI-anchor remodeling (M00983)
